Purine nucleoside salvage in Nematostella vectensis

Class: Purine metabolism. Proteins placed by automatic annotation (unreviewed entries).

Member: purine-nucleoside phosphorylase (EC 2.4.2.1). Genes: NEMVEDRAFT_v1g225610 (A7TDF4)
  guanosine + phosphate = alpha-D-ribose 1-phosphate + guanine [RHEA:13233]
  inosine + phosphate = alpha-D-ribose 1-phosphate + hypoxanthine [RHEA:27646]
  2'-deoxyinosine + phosphate = 2-deoxy-alpha-D-ribose 1-phosphate + hypoxanthine [RHEA:27750]
  2'-deoxyguanosine + phosphate = 2-deoxy-alpha-D-ribose 1-phosphate + guanine [RHEA:27738]
Member: purine-nucleoside phosphorylase (EC 2.4.2.1). Genes: NEMVEDRAFT_v1g207799 (A7S700)
  inosine + phosphate = alpha-D-ribose 1-phosphate + hypoxanthine [RHEA:27646]
  guanosine + phosphate = alpha-D-ribose 1-phosphate + guanine [RHEA:13233]
  2'-deoxyguanosine + phosphate = 2-deoxy-alpha-D-ribose 1-phosphate + guanine [RHEA:27738]
  2'-deoxyinosine + phosphate = 2-deoxy-alpha-D-ribose 1-phosphate + hypoxanthine [RHEA:27750]
